Organism: Saccharum spontaneum
Source: MapMan bin assignment (PLAZA 5.0)

TWS-precursor polypeptide (3):
Sspon.01G0005800-1A, Sspon.01G0005800-2B, Sspon.01G0035740-1B

Polypeptide (8):
Sspon.02G0021690-1A, Sspon.02G0021690-1T, Sspon.02G0021690-2B, Sspon.02G0021690-3C, Sspon.02G0021690-4D, Sspon.03G0017180-1A, Sspon.03G0017180-2C, Sspon.06G0032630-1C

Receptor (7):
Sspon.07G0011940-2C, Sspon.02G0007220-1A, Sspon.07G0011940-3D, Sspon.07G0011940-1A, Sspon.02G0035680-2C, Sspon.02G0035680-1B, Sspon.02G0007220-2C

MapMan bin: Phytohormone action > signalling peptides > NCRP (non-cysteine-rich-peptide) category > CIF-peptide activity
Identifier: 11.10.1.4
Parent bin: Phytohormone action > signalling peptides > NCRP (non-cysteine-rich-peptide) category
Child terms with annotated genes: Phytohormone action > signalling peptides > NCRP (non-cysteine-rich-peptide) category > CIF-peptide activity > TWS-precursor polypeptide (TWS1) (3); Phytohormone action > signalling peptides > NCRP (non-cysteine-rich-peptide) category > CIF-peptide activity > CIF-precursor polypeptide (8); Phytohormone action > signalling peptides > NCRP (non-cysteine-rich-peptide) category > CIF-peptide activity > CIF/TWS1-peptide receptor (GSO) (7)
